# SNARE interactions in vesicular transport - Chaetura pelagica (chimney swift)
KEGG pathway cpea04130
Organism: Chaetura pelagica (chimney swift) (Eukaryotes > Animals > Birds > other Neoaves)
Genes are placed on KEGG's reference pathway by orthology. The organism may not use every step.
Class: Genetic Information Processing > Folding, sorting and degradation

Interactions and regulation (reference wiring, genes placed by orthology):
- VAMP1/VAMP3/104395408 [VAMP2] activates the complex of SNAP23 + STX1A/STX2/104397796 [STX1B_2_3].
- VAMP4 activates the complex of SNAP23 + STX1A/STX2/104397796 [STX1B_2_3].
- VAMP4 activates the complex of STX16 + STX6 + VTI1B/VTI1A.
- YKT6 activates the complex of VTI1B/VTI1A + STX8 + STX7.
- BET1 activates the complex of SEC22B + GOSR2.
- SEC22B activates the complex of BNIP1 + USE1 + STX18.

Genes:
- STX1A (104397793): syntaxin-1A [K04560]
- 104397796: syntaxin-3-like [K08486]
- STX2 (104388721): syntaxin-2 isoform X1 [K08486]
- STX19 (104384935): syntaxin-19 [K08487]
- STX11 (104390784): syntaxin-11 [K08487]
- STX7 (104390050): syntaxin-7 [K08488]
- STX16 (104389612): syntaxin-16 [K08489]
- STX17 (104385211): syntaxin-17 isoform X1 [K08491]
- STX18 (104393627): syntaxin-18 [K08492]
- VTI1B (104397720): vesicle transport through interaction with t-SNAREs homolog 1B [K08493]
- VTI1A (104397915): vesicle transport through interaction with t-SNAREs homolog 1A [K08493]
- GOSR1 (104384827): Golgi SNAP receptor complex member 1 [K08495]
- GOSR2 (104398733): Golgi SNAP receptor complex member 2 [K08496]
- BNIP1 (104392651): vesicle transport protein SEC20 [K08497]
- STX6 (104386095): syntaxin-6 [K08498]
- STX8 (104398215): syntaxin-8 [K08501]
- BET1 (104386366): BET1 homolog [K08504]
- USE1 (104388872): vesicle transport protein USE1 [K08507]
- SNAP23 (104388111): synaptosomal-associated protein 23 isoform X1 [K08508]
- SNAP29 (104388752): synaptosomal-associated protein 29 [K08509]
- VAMP1 (104389991): vesicle-associated membrane protein 1 [K08510]
- 104395408: vesicle-associated membrane protein 3-like [K13504]
- VAMP3 (104395598): vesicle-associated membrane protein 3 [K13505]
- VAMP8 (104384776): vesicle-associated membrane protein 8 [K08512]
- VAMP4 (104390711): vesicle-associated membrane protein 4 [K08513]
- VAMP7 (104393917): vesicle-associated membrane protein 7 isoform X1 [K08515]
- YKT6 (104392280): synaptobrevin homolog YKT6 [K08516]
- SEC22B (104390690): vesicle-trafficking protein SEC22b [K08517]
